Organism: Streptomyces bauhiniae. Proteins placed by automatic annotation (unreviewed entries).

Sub-pathway: L-serine from 3-phospho-D-glycerate
Step 1 of 3: phosphoglycerate dehydrogenase (EC 1.1.1.95); 2-oxoglutarate reductase (EC 1.1.1.399). Genes: E5083_04540 (A0A4Z1DF05)
  (2R)-3-phosphoglycerate + NAD(+) = 3-phosphooxypyruvate + NADH + H(+) [RHEA:12641]
  (R)-2-hydroxyglutarate + NAD(+) = 2-oxoglutarate + NADH + H(+) [RHEA:49612]
Step 2 of 3: phosphoserine transaminase (EC 2.6.1.52). Genes: serC (E5083_24025, A0A4Z1CXZ0)
  O-phospho-L-serine + 2-oxoglutarate = 3-phosphooxypyruvate + L-glutamate [RHEA:14329]
  4-(phosphooxy)-L-threonine + 2-oxoglutarate = (R)-3-hydroxy-2-oxo-4-phosphooxybutanoate + L-glutamate [RHEA:16573]
Step 3 of 3: phosphoserine phosphatase (EC 3.1.3.3). Genes: serB (E5083_10095, A0A4Z1D5S7)
  O-phospho-D-serine + H2O = D-serine + phosphate [RHEA:24873]
  O-phospho-L-serine + H2O = L-serine + phosphate [RHEA:21208]

Pathway: L-serine biosynthesis (amino-acid biosynthesis) in Streptomyces bauhiniae.
